Pentose phosphate pathway in Platysteira castanea

Class: Carbohydrate degradation. Proteins placed by automatic annotation (unreviewed entries).

Sub-pathway: D-ribose 5-phosphate from D-ribulose 5-phosphate (non-oxidative stage)
Step 1 of 1: ribose-5-phosphate isomerase (EC 5.3.1.6). Genes: Rpia (DYACAS_R02753, A0A7K5V9M6)
  aldehydo-D-ribose 5-phosphate = D-ribulose 5-phosphate [RHEA:14657]

Sub-pathway: D-glyceraldehyde 3-phosphate and beta-D-fructose 6-phosphate from D-ribose 5-phosphate and D-xylulose 5-phosphate (non-oxidative stage)
Step 2 of 3: transaldolase (EC 2.2.1.2). Genes: Taldo1 (DYACAS_R13307, A0A7K5V5H2)
  D-sedoheptulose 7-phosphate + D-glyceraldehyde 3-phosphate = D-erythrose 4-phosphate + beta-D-fructose 6-phosphate [RHEA:17053]

Sub-pathway: D-ribulose 5-phosphate from D-glucose 6-phosphate (oxidative stage)
Step 2 of 3: 6-phosphogluconolactonase (EC 3.1.1.31); glucose-6-phosphate dehydrogenase (NADP(+)) (EC 1.1.1.49); glucose-6-phosphate dehydrogenase [NAD(P)(+)] (EC 1.1.1.363); glucose 1-dehydrogenase [NAD(P)(+)] (EC 1.1.1.47). Genes: H6pd (DYACAS_R07082, A0A7K5UZ26)
  6-phospho-D-glucono-1,5-lactone + H2O = 6-phospho-D-gluconate + H(+) [RHEA:12556]
  D-glucose 6-phosphate + NADP(+) = 6-phospho-D-glucono-1,5-lactone + NADPH + H(+) [RHEA:15841]
  D-glucose 6-phosphate + NAD(+) = 6-phospho-D-glucono-1,5-lactone + NADH + H(+) [RHEA:38215]
  D-glucosamine 6-phosphate + NADP(+) = 2-amino-2-deoxy-6-phospho-D-glucono-1,5-lactone + NADPH + 2 H(+) [RHEA:62088]
  D-galactose 6-phosphate + NAD(+) = 6-phospho-D-galactono-1,5-lactone + NADH + H(+) [RHEA:62076]
  2-deoxy-D-glucose 6-phosphate + NAD(+) = 2-deoxy-6-phospho-D-glucono-1,5-lactone + NADH + H(+) [RHEA:62064]
  D-glucose + NADP(+) = D-glucono-1,5-lactone + NADPH + H(+) [RHEA:14405]
  D-galactose 6-phosphate + NADP(+) = 6-phospho-D-galactono-1,5-lactone + NADPH + H(+) [RHEA:62072]
  2-deoxy-D-glucose 6-phosphate + NADP(+) = 2-deoxy-6-phospho-D-glucono-1,5-lactone + NADPH + H(+) [RHEA:62068]
  D-glucose + NAD(+) = D-glucono-1,5-lactone + NADH + H(+) [RHEA:14293]
  D-glucose 6-sulfate + NADP(+) = 6-sulfo-D-glucono-1,5-lactone + NADPH + H(+) [RHEA:62080]
Step 3 of 3: phosphogluconate dehydrogenase (NADP(+)-dependent, decarboxylating) (EC 1.1.1.44). Genes: Pgd (DYACAS_R01159, A0A7K5V332)
  6-phospho-D-gluconate + NADP(+) = D-ribulose 5-phosphate + CO2 + NADPH [RHEA:10116]
